A KEGG organism pathway
Organism: Oryzomicrobium terrae (Prokaryotes > Bacteria > Betaproteobacteria > Oryzomicrobium)
Derived from the reference map by orthology, which does not show that the pathway is active here.
Only part of this genome's gene assignments is listed here.

[Reaction sequence 1]
1) L-Aspartate => 4-Phospho-L-aspartate. ATP + L-Aspartate <=> ADP + 4-Phospho-L-aspartate (R00480, EC 2.7.2.4). Catalysed by aspartate kinase: lysC (OTERR_20360).
2) 4-Phospho-L-aspartate => L-Aspartate 4-semialdehyde. L-Aspartate 4-semialdehyde + Orthophosphate + NADP+ <=> 4-Phospho-L-aspartate + NADPH + H+ (R02291, EC 1.2.1.11). Catalysed by aspartate-semialdehyde dehydrogenase: asd (OTERR_10320).
3) L-Aspartate 4-semialdehyde => (2S,4S)-4-Hydroxy-2,3,4,5-tetrahydrodipicolinate. L-Aspartate 4-semialdehyde + Pyruvate <=> (2S,4S)-4-Hydroxy-2,3,4,5-tetrahydrodipicolinate + H2O (R10147, EC 4.3.3.7). Catalysed by 4-hydroxy-tetrahydrodipicolinate synthase: dapA (OTERR_21570).
4) (2S,4S)-4-Hydroxy-2,3,4,5-tetrahydrodipicolinate => 2,3,4,5-Tetrahydrodipicolinate. 2,3,4,5-Tetrahydrodipicolinate + NAD+ + H2O <=> (2S,4S)-4-Hydroxy-2,3,4,5-tetrahydrodipicolinate + NADH + H+ (R04198, EC 1.17.1.8). Catalysed by 4-hydroxy-tetrahydrodipicolinate reductase: dapB (OTERR_10830). Alternatively: 2,3,4,5-Tetrahydrodipicolinate + NADP+ + H2O <=> (2S,4S)-4-Hydroxy-2,3,4,5-tetrahydrodipicolinate + NADPH + H+ (R04199, EC 1.17.1.8). Catalysed by 4-hydroxy-tetrahydrodipicolinate reductase: dapB.
5) 2,3,4,5-Tetrahydrodipicolinate => N-Succinyl-2-L-amino-6-oxoheptanedioate. Succinyl-CoA + 2,3,4,5-Tetrahydrodipicolinate + H2O <=> CoA + N-Succinyl-2-L-amino-6-oxoheptanedioate (R04365, EC 2.3.1.117). Catalysed by 2,3,4,5-tetrahydropyridine-2,6-dicarboxylate N-succinyltransferase: dapD (OTERR_13340).
6) N-Succinyl-2-L-amino-6-oxoheptanedioate <=> N-Succinyl-LL-2,6-diaminoheptanedioate. N-Succinyl-LL-2,6-diaminoheptanedioate + 2-Oxoglutarate <=> N-Succinyl-2-L-amino-6-oxoheptanedioate + L-Glutamate (R04475, EC 2.6.1.17). Catalysed by acetylornithine/N-succinyldiaminopimelate aminotransferase: argD (OTERR_07340), argD (OTERR_21270); N-succinyldiaminopimelate aminotransferase: dapC (OTERR_13350).
7) N-Succinyl-LL-2,6-diaminoheptanedioate => LL-2,6-Diaminoheptanedioate. N-Succinyl-LL-2,6-diaminoheptanedioate + H2O <=> Succinate + LL-2,6-Diaminoheptanedioate (R02734, EC 3.5.1.18). Catalysed by succinyl-diaminopimelate desuccinylase: dapE (OTERR_13320).
8) LL-2,6-Diaminoheptanedioate <=> meso-2,6-Diaminoheptanedioate (R02735, EC 5.1.1.7). Catalysed by diaminopimelate epimerase: dapF (OTERR_02940).
9) meso-2,6-Diaminoheptanedioate => L-Lysine. meso-2,6-Diaminoheptanedioate <=> L-Lysine + CO2 (R00451, EC 4.1.1.20). Catalysed by diaminopimelate decarboxylase: lysA (OTERR_03150), lysA (OTERR_17940), lysA (OTERR_25520).

[Further reactions]
* meso-2,6-Diaminoheptanedioate => UDP-N-acetylmuramoyl-L-alanyl-gamma-D-glutamyl-meso-2,6-diaminopimelate. ATP + UDP-N-acetylmuramoyl-L-alanyl-D-glutamate + meso-2,6-Diaminoheptanedioate <=> ADP + Orthophosphate + UDP-N-acetylmuramoyl-L-alanyl-gamma-D-glutamyl-meso-2,6-diaminopimelate (R02788, EC 6.3.2.13). Catalysed by UDP-N-acetylmuramoyl-L-alanyl-D-glutamate--2,6-diaminopimelate ligase: murE (OTERR_25310).
* UDP-N-acetylmuramoyl-L-alanyl-gamma-D-glutamyl-meso-2,6-diaminopimelate => UDP-N-acetylmuramoyl-L-alanyl-D-glutamyl-6-carboxy-L-lysyl-D-alanyl-D-alanine. ATP + UDP-N-acetylmuramoyl-L-alanyl-gamma-D-glutamyl-meso-2,6-diaminopimelate + D-Alanyl-D-alanine <=> ADP + Orthophosphate + UDP-N-acetylmuramoyl-L-alanyl-D-glutamyl-6-carboxy-L-lysyl-D-alanyl-D-alanine (R04617, EC 6.3.2.10). Catalysed by UDP-N-acetylmuramoyl-tripeptide--D-alanyl-D-alanine ligase: murF (OTERR_25300).
* L-Homoserine <=> L-Aspartate 4-semialdehyde. L-Homoserine + NAD+ <=> L-Aspartate 4-semialdehyde + NADH + H+ (R01773, EC 1.1.1.3). Catalysed by homoserine dehydrogenase: thrA (OTERR_15220).
* L-Homoserine <=> L-Aspartate 4-semialdehyde. L-Homoserine + NADP+ <=> L-Aspartate 4-semialdehyde + NADPH + H+ (R01775, EC 1.1.1.3). Catalysed by homoserine dehydrogenase: thrA.

The pathway described above: Lysine biosynthesis - Oryzomicrobium terrae
KEGG pathway otr00300
Class: Metabolism > Amino acid metabolism

[Modules complete in this genome]
* Lysine biosynthesis, succinyl-DAP pathway, aspartate => lysine (M00016)
